Gluconeogenesis in Sulfurovum NBC37-1

Genome GCF_000010345.1 (Campylobacterota); 4 of 6 orthologous groups present.

- PpsA, Phosphoenolpyruvate synthase/pyruvate phosphate dikinase (COG0574; EC 2.7.9.1;EC 2.7.9.2): SUN_RS06265 (WP_011980902.1, 804 aa)
- PckA, Phosphoenolpyruvate carboxykinase, ATP-dependent (COG1866; EC 4.1.1.49): SUN_RS07405 (WP_011981115.1, 529 aa)
- Fbp, Fructose-1,6-bisphosphatase (COG0158; EC 3.1.3.11): SUN_RS05845 (WP_011980821.1, 284 aa)
- SuhB, Archaeal fructose-1,6-bisphosphatase (COG0483; EC 3.1.3.11): SUN_RS04700 (WP_011980599.1, 244 aa)
Not found in this genome: PckG (COG1274), FbpC (COG3855)
